# Ascorbate and aldarate metabolism - Zygosaccharomyces rouxii
KEGG pathway zro00053
Organism: Zygosaccharomyces rouxii (Eukaryotes > Fungi > Ascomycetes > Saccharomycetes)
Projected from a reference pathway through KEGG orthologs, so not all of it need apply to this organism.
Class: Metabolism > Carbohydrate metabolism

Reactions:
D-Glucuronate <=> L-Gulonate. L-Gulonate + NADP+ <=> D-Glucuronate + NADPH + H+ (R01481, EC 1.1.1.2). Catalysed by alcohol dehydrogenase (NADP+): ZYRO0G10318g.
myo-Inositol => D-Glucuronate. myo-Inositol + Oxygen <=> D-Glucuronate + H2O (R01184, EC 1.13.99.1). Catalysed by inositol oxygenase: ZYRO0G09658g.
D-Glucuronolactone <=> D-Glucarate. D-Glucuronolactone + NAD+ + 2 H2O <=> D-Glucarate + NADH + H+ (R02957, EC 1.2.1.3). Catalysed by aldehyde dehydrogenase (NAD+): ZYRO0A07216g, ZYRO0A07238g, ZYRO0C00484g, ZYRO0C08646g.
2,5-Dioxopentanoate <=> 2-Oxoglutarate. 2,5-Dioxopentanoate + NADP+ + H2O <=> 2-Oxoglutarate + NADPH + H+ (R00264, EC 1.2.1.3). Catalysed by aldehyde dehydrogenase (NAD+): ZYRO0A07216g, ZYRO0A07238g, ZYRO0C00484g, ZYRO0C08646g.
D-Arabinose <=> D-Arabinono-1,4-lactone. D-Arabinose + NAD+ <=> D-Arabinono-1,4-lactone + NADH + H+ (R01574, EC 1.1.1.116, 1.1.1.117). Catalysed by D-arabinose 1-dehydrogenase: ZYRO0F00858g; D-arabinose 1-dehydrogenase: ZYRO0B06138g.
D-Arabinono-1,4-lactone => Dehydro-D-arabinono-1,4-lactone. D-Arabinono-1,4-lactone + Oxygen <=> Dehydro-D-arabinono-1,4-lactone + Hydrogen peroxide (R02715, EC 1.1.3.37). Catalysed by D-arabinono-1,4-lactone oxidase: ZYRO0A00836g.
D-Arabinose <=> D-Arabinono-1,4-lactone. D-Arabinose + NADP+ <=> D-Arabinono-1,4-lactone + NADPH + H+ (R01575, EC 1.1.1.117). Catalysed by D-arabinose 1-dehydrogenase: ZYRO0B06138g.

Compounds on the reference map, across all species:
Pyruvate; 2-Oxoglutarate; UDP-glucose; Ascorbate; GDP-mannose; myo-Inositol; UDP-glucuronate; D-Glucuronate; D-Arabinose; D-Xylulose 5-phosphate; L-Arabinose; D-Galacturonate; 2,5-Dioxopentanoate; L-Arabinonate; D-Tagaturonate; UDP-D-galacturonate; 3-Dehydro-L-gulonate; D-Arabinono-1,4-lactone; 5-Dehydro-4-deoxy-D-glucarate; 2-Dehydro-3-deoxy-L-arabinonate; L-Gulonate; D-Glucarate; D-Arabinonate; D-Galactarate; L-Gulono-1,4-lactone; Monodehydroascorbate; L-Ribulose 5-phosphate; L-Arabinono-1,4-lactone; L-Galactono-1,4-lactone; 2-Hydroxy-3-oxopropanoate; Threonate; L-Galactose; GDP-L-galactose; D-Glucuronolactone; beta-D-Glucuronoside; 3-Dehydro-L-threonate; L-xylo-Hexulonolactone; L-Xylulose 5-phosphate; 2-Dehydro-3-deoxy-D-xylonate; 2-Dehydro-3-deoxy-D-glucarate; 1-Phospho-alpha-D-galacturonate; (4R,5S)-4,5,6-Trihydroxy-2,3-dioxohexanoate; D-Glucuronate 1-phosphate; L-Xylonate; L-Lyxonate; Dehydroascorbate; Dehydro-D-arabinono-1,4-lactone; 3-Dehydro-L-gulonate 6-phosphate; L-Gulose; L-Gulose 1-phosphate; GDP-L-gulose; beta-L-Galactose 1-phosphate; L-Galactonate; L-Ascorbate 6-phosphate; D-Galactaro-1,5-lactone; D-Galactaro-1,4-lactone; L-Galactono-1,5-lactone

Related pathways:
Citrate cycle (TCA cycle); Pentose and glucuronate interconversions; Fructose and mannose metabolism; Amino sugar and nucleotide sugar metabolism; Glyoxylate and dicarboxylate metabolism
